Organism: endosymbiont of Bathymodiolus septemdierum str. Myojin knoll. Proteins placed by automatic annotation (unreviewed entries).

Sub-pathway: AMP from IMP
Step 1 of 2: adenylosuccinate synthase (EC 6.3.4.4). Genes: purA (BSEPE_0743, A0A0P0URL3)
  IMP + L-aspartate + GTP = N(6)-(1,2-dicarboxyethyl)-AMP + GDP + phosphate + 2 H(+) [RHEA:15753]
Step 2 of 2: adenylosuccinate lyase (EC 4.3.2.2). Genes: purB (BSEPE_1427, A0A0P0UTG0)
  (2S)-2-[5-amino-1-(5-phospho-beta-D-ribosyl)imidazole-4-carboxamido]succinate = 5-amino-1-(5-phospho-beta-D-ribosyl)imidazole-4-carboxamide + fumarate [RHEA:23920]
  N(6)-(1,2-dicarboxyethyl)-AMP = fumarate + AMP [RHEA:16853]

Pathway: AMP biosynthesis via de novo pathway (purine metabolism) in endosymbiont of Bathymodiolus septemdierum str. Myojin knoll.
